MapMan bin: Protein biosynthesis > translation initiation > mRNA loading > mRNA unwinding factor (eIF4B)
Species: Cenchrus purpureus
Database: MapMan bin assignment (PLAZA 5.0)
Identifier: 17.4.2.2
Parent bin: Protein biosynthesis > translation initiation > mRNA loading

Genes assigned to this bin (6):
GWHGAORA024258, GWHGAORA062049, GWHGAORA024226, GWHGAORA059682, GWHGAORA062065, GWHGAORA022575
